Organism: Brassica oleracea
Source: MapMan bin assignment (PLAZA 5.0)

Genes assigned to this bin (2):
- BolC1t00742H
- BolC3t21109H

MapMan bin: Cytoskeleton organisation > nuclear dynamics > nuclear shape determination > CRWN-interacting protein (KAKU4)
Identifier: 20.4.3.2
Parent bin: Cytoskeleton organisation > nuclear dynamics > nuclear shape determination
